Xylogalacturonan biosynthesis

Organism: Brassica napus
Source: Plant Reactome R-BNA-5655010; GO: xylogalacturonan metabolic process (GO:0010398)

Inferred computationally, by protein orthology, from the curated rice pathway; names of forms and residue numbers follow that pathway's proteins.

Parent pathway: Carbohydrate metabolism

Steps:

Reaction 1: homogalacturonan + UDP-xyl => xylogalacturonan + UDP
Equation: homogalacturonan + UDP-Xyl => xylogalacturonan + UDP
Takes place in: Golgi lumen
Enzyme or catalyst: xylosyltransferase, UDP-xylosyltransferase activity
Where:
  UDP-Xyl = UDP-alpha-D-xylose(2-)
  xylosyltransferase = any of Homologues of XGD like (LOC_Os06g46700), Homologues of XGD like (LOC_Os07g09050)
  Homologues of XGD like (LOC_Os06g46700) = any of GSBRNA2T00127502001, GSBRNA2T00087641001, GSBRNA2T00059325001, GSBRNA2T00135829001, GSBRNA2T00078226001, GSBRNA2T00154248001, GSBRNA2T00098281001, GSBRNA2T00061616001, GSBRNA2T00059327001, LOC106416051, LOC106385127, LOC106387079
  Homologues of XGD like (LOC_Os07g09050) = any of LOC106428510, GSBRNA2T00018513001, LOC106433846, GSBRNA2T00049302001, LOC106372655

Genes (17): GSBRNA2T00018513001, GSBRNA2T00049302001, GSBRNA2T00059325001, GSBRNA2T00059327001, GSBRNA2T00061616001, GSBRNA2T00078226001, GSBRNA2T00087641001, GSBRNA2T00098281001, GSBRNA2T00127502001, GSBRNA2T00135829001, GSBRNA2T00154248001, LOC106372655, LOC106385127, LOC106387079, LOC106416051, LOC106428510, LOC106433846